One subsystem of 498199.7 (emmamglass/ProbioticsAndWomensHealth), a genome-scale metabolic model of Dietzia cercidiphylli: 6 reactions and 12 genes.
The model file names no subsystems; reactions are grouped by the subsystem or pathway that their identifiers have in BiGG, VMH, KEGG or MetaCyc, so a group may be only a fragment of its pathway.
The model names genes by KEGG entries, such as slac:SKTS_14590. These are probably homologs, not this organism's own genes.

1. Udp-N-Acetylmuramoyl-L-Alanyl-D-Glutamyl-L-Lysine:Alanyl-D-Alanine Ligase (Adp-Forming), EC 6.3.2.10
   UDP-N-acetylmuramoyl-L-alanyl-D-glutamyl-L-lysine + ATP + Ala-Ala <=> UDP-N-acetylmuramoyl-L-alanyl-D-glutamyl-L-lysyl-D-alanyl-D-alanine + ADP + Phosphate + H+  (cytosol)
   Genes: slac:SKTS_14590 or hmo:HM1_1592 or diz:CT688_06445 or halk:CUU95_12670

2. Undecaprenyl-diphosphate phosphohydrolase, EC 3.6.1.27
   Bactoprenyl diphosphate + H2O => Phosphate + 2 H+ + Undecaprenylphosphate  (cytosol)
   Genes: diz:CT688_05385 or dpc:A6048_08220 or pchi:PC41400_05820 or aua:M673_09170

3. Udpmurac(Oyl-L-Ala-D-Gamma-Glu-L-Lys-D-Ala-D-Ala):Undecaprenyl-Phosphate Phospho-N-Acetylmuramoyl-Pentapeptide-Transferase, EC 2.7.8.13
   UDPMurAc(oyl-L-Ala-D-gamma-Glu-L-Lys-D-Ala-D-Ala) + Undecaprenylphosphate <=> MurAc(oyl-L-Ala-D-gamma-Glu-L-Lys-D-Ala-D-Ala)-diphospho- undecaprenol + UMP  (cytosol)
   Genes: dpc:A6048_06365

4. Udp-N-Acetylmuramoyl-L-Alanyl-Gamma-D-Glutamyl-Meso-2,6-Diaminopimeloyl-D-Alanyl-D-Alanine:Undecaprenyl-Phosphate Phospho-N-Acetylmuramoyl-Pentapeptide-Transferase, EC 2.7.8.13
   Undecaprenylphosphate + UDP-N-acetylmuramoyl-L-alanyl-D-glutamyl-6-carboxy-L-lysyl-D-alanyl- D-alanine <=> UMP + Undecaprenyl-diphospho-N-acetylmuramoyl-L-alanyl-D-glutamyl-meso-2-6-diaminopimeloyl-D-alanyl-D-alanine  (cytosol)
   Genes: dpc:A6048_06365

5. Udp-N-Acetyl-D-Glucosamine:Undecaprenyl-Diphospho-N-Acetylmuramoyl-L-Alanyl-Gamma-D-Glutamyl-Meso-2,6-Diaminopimeloyl-D-Alanyl-D-Alanine 4-Beta-N-Acetylglucosaminlytransferase, EC 2.4.1.227
   Undecaprenyl-diphospho-N-acetylmuramoyl-L-alanyl-D-glutamyl-meso-2-6-diaminopimeloyl-D-alanyl-D-alanine + UDP-N-acetylglucosamine <=> Undecaprenyl-diphospho-N-acetylmuramoyl--N-acetylglucosamine-L-ala-D-glu-meso-2-6-diaminopimeloyl-D-ala-D-ala + UDP  (cytosol)
   Genes: dpc:A6048_06380 or rrz:CS378_09840 or lxy:O159_16300

6. Udp-N-Acetyl-D-Glucosamine:N-Acetyl-Alpha-D-Muramyl(Oyl-L-Ala-Gamma-D-Glu-L-Lys-D-Ala-D-Ala)-Diphosphoundecaprenol 4-Beta-N-Acetylglucosaminlytransferase, EC 2.4.1.227
   MurAc(oyl-L-Ala-D-gamma-Glu-L-Lys-D-Ala-D-Ala)-diphospho- undecaprenol + UDP-N-acetylglucosamine <=> Undecaprenyl-diphospho-N-acetylmuramoyl-(N-acetylglucosamine)-L-alanyl-gamma-D-glutamyl-L-lysyl-D-alanyl-D-alanine + UDP  (cytosol)
   Genes: dpc:A6048_06380 or rrz:CS378_09840 or lxy:O159_16300

Genes: slac:SKTS_14590, hmo:HM1_1592, diz:CT688_06445, halk:CUU95_12670, diz:CT688_05385, dpc:A6048_08220, pchi:PC41400_05820, aua:M673_09170, dpc:A6048_06380, rrz:CS378_09840, lxy:O159_16300, dpc:A6048_06365

Subsystem: Peptidoglycan biosynthesis